L-threonine biosynthesis in Brumimicrobium oceani

Class: Amino-acid biosynthesis. Proteins placed by automatic annotation (unreviewed entries).

Sub-pathway: L-threonine from L-aspartate
Step 1 of 5: aspartate kinase (EC 2.7.2.4). Genes: DIT68_07465 (A0A2U2XDZ9)
  L-aspartate + ATP = 4-phospho-L-aspartate + ADP [RHEA:23776]
Step 2 of 5: aspartate-semialdehyde dehydrogenase (EC 1.2.1.11). Genes: asd (DIT68_08140, A0A2U2XCR8)
  L-aspartate 4-semialdehyde + phosphate + NADP(+) = 4-phospho-L-aspartate + NADPH + H(+) [RHEA:24284]
